Pathway: Biosynthesis of siderophore group nonribosomal peptides - Corynebacterium terpenotabidum
KEGG pathway cter01053
Organism: Corynebacterium terpenotabidum (Prokaryotes > Bacteria > Actinomycetota > Corynebacterium)
The steps and any description are KEGG's general ones. This genome's genes are matched to them by orthology.
Class: Metabolism > Metabolism of terpenoids and polyketides

## Reactions
- Chorismate <=> Isochorismate (R01717, EC 5.4.4.2). Catalysed by isochorismate synthase: A606_07095, A606_08110.
- (2S,3S)-2,3-Dihydro-2,3-dihydroxybenzoate => 2,3-Dihydroxybenzoate. (2S,3S)-2,3-Dihydro-2,3-dihydroxybenzoate + NAD+ <=> 2,3-Dihydroxybenzoate + NADH + H+ (R01505, EC 1.3.1.28). Catalysed by 2,3-dihydro-2,3-dihydroxybenzoate dehydrogenase: A606_08115.
- 2,3-Dihydroxybenzoate => Enterochelin. 6 ATP + 3 2,3-Dihydroxybenzoate + 3 L-Serine <=> Enterochelin + 6 AMP + 6 Diphosphate (R07644, EC 6.3.2.14). Catalysed by 2,3-dihydroxybenzoate---[aryl-carrier protein] ligase: A606_09800.

## Other genes on the map
- A606_09780: L-lysine 6-monooxygenase [K04793]
